One subsystem of phaeogem Pleurocladia lacustris, a genome-scale metabolic model of Pleurocladia lacustris: 3 reactions and 15 genes.

1. L-Phenylalanine(L-histidine):pyruvate aminotransferase
   L-phenylalanine + pyruvate <=> 3-phenyl-2-oxopropanoate + L-alanine  (cytosol)
   Genes: P_lacustris_contig134_2388_1

2. L-Phenylalanine:2-oxoglutarate aminotransferase
   L-phenylalanine + 2-oxoglutarate <=> 3-phenyl-2-oxopropanoate + L-glutamate  (cytosol)
   Genes: (P_lacustris_contig558_12013_1) or (P_lacustris_contig15_3366_1) or (P_lacustris_contig552_11955_1) or (P_lacustris_contig414_10207_1)

3. alcohol dehydrogenase (NAD+)
   NAD+ + 2-phenylethanol <=> H+ + phenylacetaldehyde + NADH  (cytosol)
   Genes: (P_lacustris_contig1411_2880_1 and P_lacustris_contig1411_2879_1) or (P_lacustris_contig35_9281_1) or (P_lacustris_contig2_5698_1) or (P_lacustris_contig121_1583_1) or (P_lacustris_contig622_12763_1) or (P_lacustris_contig233_6975_1) or (P_lacustris_contig215_6314_1) or (P_lacustris_contig1411_2880_1 and P_lacustris_contig1411_2879_1 and P_lacustris_contig622_12763_1) or (P_lacustris_contig776_14360_1) or (P_lacustris_contig421_10302_1)

Genes: P_lacustris_contig134_2388_1, P_lacustris_contig558_12013_1, P_lacustris_contig15_3366_1, P_lacustris_contig552_11955_1, P_lacustris_contig414_10207_1, P_lacustris_contig1411_2880_1, P_lacustris_contig1411_2879_1, P_lacustris_contig35_9281_1, P_lacustris_contig2_5698_1, P_lacustris_contig121_1583_1, P_lacustris_contig622_12763_1, P_lacustris_contig233_6975_1, P_lacustris_contig215_6314_1, P_lacustris_contig776_14360_1, P_lacustris_contig421_10302_1

Subsystem: L-phenylalanine degradation III